Pathway: ABC transporters - Candidatus Nitrospira allomarina
KEGG pathway nall02010
Organism: Candidatus Nitrospira allomarina (Prokaryotes > Bacteria > Nitrospirota > Nitrospira)
The steps and any description are KEGG's general ones. This genome's genes are matched to them by orthology.
Class: Environmental Information Processing > Membrane transport

[Interactions and regulation (reference wiring, genes placed by orthology)]
- Orthophosphate is linked to the complex of pstB/PP769_12000 [pstB] + pstA + pstC/PP769_11200 [pstC] + PP769_11195 [pstS] group (PP769_11195 [pstS], PP769_12015 [pstS], PP769_12025 [pstS], PP769_14160 [pstS]) (relation type not given).
- Lipopolysaccharide is linked to the complex of PP769_09020 [wzt]/PP769_19545 [wzt] + PP769_09015 [wzm]/PP769_19550 [wzm] (relation type not given).
- Spermidine/Putrescine is linked to the complex of PP769_17085 [potB] + PP769_17080 [potC] + PP769_17075 [potD] (relation type not given).
- Molybdate is linked to the complex of modC + modB + modA (relation type not given).
- Lipoprotein is linked to the complex of PP769_07830 [lolD] + PP769_07835 [lolC_E_F] (relation type not given).
- Putrescine is linked to PP769_17090 [potG] (relation type not given).
- Lipopolysaccharide is linked to the complex of lptB + lptG + lptF/PP769_15820 [lptF] (relation type not given).
- Heme is linked to the complex of PP769_00505 [ccmB] + ccmC (relation type not given).
- Maltose/Maltodextrin is linked to PP769_08170 [malK] (relation type not given).
- Betaine/Choline/L-Proline is linked to the complex of PP769_01515 [opuA] + PP769_01520 [opuC] (relation type not given).
- Galactose oligosaccharide/Cyclomaltodextrin/Maltodextrin is linked to PP769_08170 [malK] (relation type not given).
- Mannitol/D-Sorbitol is linked to PP769_08170 [malK] (relation type not given).
- alpha,alpha-Trehalose/Maltose is linked to PP769_08170 [malK] (relation type not given).
- Glutathione is linked to PP769_11135 [gsiC] (relation type not given).
- Fe(III)dicitrate is linked to PP769_12110 [fecE] (relation type not given).
- Phospholipid is linked to the complex of PP769_06195 [mlaF]/PP769_10020 [mlaF] + PP769_06190 [mlaE]/PP769_10015 [mlaE] + PP769_06205 [mlaC]/PP769_09980 [mlaC] + mlaD/PP769_10025 [mlaD] (relation type not given).
- Biotin is linked to PP769_01385 [ecfT] (relation type not given).

[Genes]
- modA (PP769_11300): molybdate ABC transporter substrate-binding protein [K02020]
- modA (PP769_13235): molybdate ABC transporter substrate-binding protein [K02020]
- modB (PP769_11305): molybdate ABC transporter permease subunit [K02018]
- modC (PP769_11310): molybdenum ABC transporter ATP-binding protein [K02017; EC 7.3.2.5]
- PP769_17075: spermidine/putrescine ABC transporter substrate-binding protein [K11069]
- PP769_17080: ABC transporter permease [K11070]
- PP769_17085: ABC transporter permease [K11071]
- PP769_17090: ABC transporter ATP-binding protein [K11076; EC 7.6.2.16]
- PP769_01520: glycine betaine ABC transporter substrate-binding protein [K05845]
- PP769_01515: ATP-binding cassette domain-containing protein [K05847; EC 7.6.2.9]
- PP769_08170: ABC transporter ATP-binding protein [K10111; EC 7.5.2.-]
- PP769_06205: ABC transporter substrate-binding protein [K07323]
- PP769_09980: ABC transporter substrate-binding protein [K07323]
- mlaD (PP769_06200): outer membrane lipid asymmetry maintenance protein MlaD [K02067]
- PP769_10025: MlaD family protein [K02067]
- PP769_06190: ABC transporter permease [K02066]
- PP769_10015: MlaE family lipid ABC transporter permease subunit [K02066]
- PP769_06195: ABC transporter ATP-binding protein [K02065]
- PP769_10020: ATP-binding cassette domain-containing protein [K02065]
- PP769_11195: phosphate ABC transporter substrate-binding protein [K02040]
- PP769_12015: phosphate ABC transporter substrate-binding protein [K02040]
- PP769_12025: phosphate ABC transporter substrate-binding protein [K02040]
- PP769_14160: substrate-binding domain-containing protein [K02040]
- PP769_11200: ABC transporter permease subunit [K02037]
- pstC (PP769_12010): phosphate ABC transporter permease subunit PstC [K02037]
- pstA (PP769_11205): phosphate ABC transporter permease PstA [K02038]
- pstA (PP769_12005): phosphate ABC transporter permease PstA [K02038]
- pstB (PP769_11210): phosphate ABC transporter ATP-binding protein PstB [K02036; EC 7.3.2.1]
- PP769_12000: phosphate ABC transporter ATP-binding protein [K02036; EC 7.3.2.1]
- PP769_11135: ABC transporter permease [K13890]
- PP769_12110: ABC transporter ATP-binding protein [K23184; EC 7.2.2.18]
- PP769_01385: energy-coupling factor transporter transmembrane component T [K16785]
- PP769_09015: ABC transporter permease [K09690]
- PP769_19550: ABC transporter permease [K09690]
- PP769_09020: ABC transporter ATP-binding protein [K09691; EC 7.5.2.14]
- PP769_19545: ABC transporter ATP-binding protein [K09691; EC 7.5.2.14]
- PP769_07835: ABC transporter permease [K09808]
- PP769_07830: ABC transporter ATP-binding protein [K09810; EC 7.6.2.-]
- ccmC (PP769_00530): heme ABC transporter permease CcmC [K02195]
- PP769_00505: heme exporter protein CcmB [K02194]
- lptF (PP769_00250): LPS export ABC transporter permease LptF [K07091]
- PP769_15820: LptF/LptG family permease [K07091]
- lptG (PP769_00245): LPS export ABC transporter permease LptG [K11720]
- lptG (PP769_15815): LPS export ABC transporter permease LptG [K11720]
- lptB (PP769_07155): LPS export ABC transporter ATP-binding protein [K06861; EC 7.5.2.5]
- PP769_00690: permease-like cell division protein FtsX [K09811]
- ftsE (PP769_00685): cell division ATP-binding protein FtsE [K09812]
- PP769_01745: ABC transporter ATP-binding protein [K11085; EC 7.5.2.6]
- msbA (PP769_12815): lipid
- PP769_17060: ABC transporter ATP-binding protein [K11085; EC 7.5.2.6]
